Glutathione metabolism in Micromonospora craniellae

Class: Sulfur metabolism. Proteins placed by automatic annotation (unreviewed entries).

Member: glutathione gamma-glutamate hydrolase (EC 3.4.19.13); gamma-glutamyltransferase (EC 2.3.2.2). Genes: ggt (D0Q02_06355, A0A372G347)
  glutathione + H2O = L-cysteinylglycine + L-glutamate [RHEA:28807]
  an S-substituted glutathione + H2O = an S-substituted L-cysteinylglycine + L-glutamate [RHEA:59468]
  an N-terminal (5-L-glutamyl)-[peptide] + an alpha-amino acid = 5-L-glutamyl amino acid + an N-terminal L-alpha-aminoacyl-[peptide] [RHEA:23904]
